KBase model GCF_001010805.1: Reactions with no subsystem (part 2 of 2)
Organism: Spongiibacter sp. IMCC21906
196 reactions and 216 genes.

102. 4-methyl-3-oxo-hexanoyl-ACP:NADP+ oxidoreductase (rxn05360_c0), EC 1.1.1.0
   NADPH + H+ + 4-methyl-3-oxo-hexanoyl-ACP ⇌ NADP + 4-methyl-3-hydroxy-hexanoyl-ACP  (cytosol)
   Genes: IMCC21906_RS11565 and IMCC21906_RS03310 and IMCC21906_RS10640 and IMCC21906_RS06860 and IMCC21906_RS04820 and IMCC21906_RS04170 and IMCC21906_RS08000 and IMCC21906_RS13515 and IMCC21906_RS07675 and IMCC21906_RS13445 and IMCC21906_RS01955 and IMCC21906_RS05000 and IMCC21906_RS13285 and IMCC21906_RS13245 and IMCC21906_RS00340 and IMCC21906_RS06805 and IMCC21906_RS13370 and IMCC21906_RS13485

103. 4-methyl-3-hydroxy-hexanoyl-ACP hydro-lyase (rxn05361_c0), EC 4.2.1.0
   4-methyl-3-hydroxy-hexanoyl-ACP → H2O + 4-methyl-trans-hex-2-enoyl-ACP  (cytosol)

104. 4-methyl-trans-hex-2-enoyl-ACP:NAD+ oxidoreductase (A-specific) (rxn05433_c0), EC 1.3.1.0
   NADH + H+ + 4-methyl-trans-hex-2-enoyl-ACP → NAD + 4-methyl-hexanoyl-ACP  (cytosol)

105. 4-methyl-hexanoyl-ACP:malonyl-[acyl-carrier-protein] C-acyltransferase (decarboxylating) (rxn05363_c0), EC 2.3.1.0
   Malonyl-acyl-carrierprotein- + 4-methyl-hexanoyl-ACP → CO2 + ACP + 6-methyl-3-oxo-octanoyl-ACP  (cytosol)
   Genes: IMCC21906_RS12465 and IMCC21906_RS02870 and IMCC21906_RS10630

106. 6-methyl-3-oxo-octanoyl-ACP:NADP+ oxidoreductase (rxn05364_c0), EC 1.1.1.0
   NADPH + H+ + 6-methyl-3-oxo-octanoyl-ACP ⇌ NADP + 6-methyl-3-hydroxy-octanoyl-ACP  (cytosol)
   Genes: IMCC21906_RS11565 and IMCC21906_RS03310 and IMCC21906_RS10640 and IMCC21906_RS06860 and IMCC21906_RS04820 and IMCC21906_RS08000 and IMCC21906_RS04170 and IMCC21906_RS13515 and IMCC21906_RS07675 and IMCC21906_RS13445 and IMCC21906_RS01955 and IMCC21906_RS05000 and IMCC21906_RS13285 and IMCC21906_RS13245 and IMCC21906_RS00340 and IMCC21906_RS06805 and IMCC21906_RS13370 and IMCC21906_RS13485

107. 6-methyl-3-hydroxy-octanoyl-ACP hydro-lyase (rxn05365_c0), EC 4.2.1.0
   6-methyl-3-hydroxy-octanoyl-ACP → H2O + 6-methyl-trans-oct-2-enoyl-ACP  (cytosol)

108. 6-methyl-trans-oct-2-enoyl-ACP:NAD+ oxidoreductase (A-specific) (rxn05434_c0), EC 1.3.1.0
   NADH + H+ + 6-methyl-trans-oct-2-enoyl-ACP → NAD + 6-methyl-octanoyl-ACP  (cytosol)

109. 6-methyl-octanoyl-ACP:malonyl-[acyl-carrier-protein] C-acyltransferase (decarboxylating) (rxn05367_c0), EC 2.3.1.0
   Malonyl-acyl-carrierprotein- + 6-methyl-octanoyl-ACP → CO2 + ACP + 8-methyl-3-oxo-decanoyl-ACP  (cytosol)
   Genes: IMCC21906_RS12465 and IMCC21906_RS02870 and IMCC21906_RS10630

110. 8-methyl-3-oxo-decanoyl-ACP:NADP+ oxidoreductase (rxn05368_c0), EC 1.1.1.0
   NADPH + H+ + 8-methyl-3-oxo-decanoyl-ACP ⇌ NADP + 8-methyl-3-hydroxy-decanoyl-ACP  (cytosol)
   Genes: IMCC21906_RS11565 and IMCC21906_RS03310 and IMCC21906_RS10640 and IMCC21906_RS06860 and IMCC21906_RS04820 and IMCC21906_RS04170 and IMCC21906_RS08000 and IMCC21906_RS13515 and IMCC21906_RS07675 and IMCC21906_RS13445 and IMCC21906_RS01955 and IMCC21906_RS05000 and IMCC21906_RS13285 and IMCC21906_RS13245 and IMCC21906_RS00340 and IMCC21906_RS06805 and IMCC21906_RS13370 and IMCC21906_RS13485

111. 8-methyl-3-hydroxy-decanoyl-ACP hydro-lyase (rxn05369_c0), EC 4.2.1.0
   8-methyl-3-hydroxy-decanoyl-ACP → H2O + 8-methyl-trans-dec-2-enoyl-ACP  (cytosol)

112. 8-methyl-trans-dec-2-enoyl-ACP:NAD+ oxidoreductase (A-specific) (rxn05435_c0), EC 1.3.1.0
   NADH + H+ + 8-methyl-trans-dec-2-enoyl-ACP → NAD + 8-methyl-decanoyl-ACP  (cytosol)

113. 8-methyl-decanoyl-ACP:malonyl-[acyl-carrier-protein] C-acyltransferase (decarboxylating) (rxn05371_c0), EC 2.3.1.0
   Malonyl-acyl-carrierprotein- + 8-methyl-decanoyl-ACP → CO2 + ACP + 10-methyl-3-oxo-dodecanoyl-ACP  (cytosol)
   Genes: IMCC21906_RS12465 and IMCC21906_RS02870 and IMCC21906_RS10630

114. 10-methyl-3-oxo-dodecanoyl-ACP:NADP+ oxidoreductase (rxn05372_c0), EC 1.1.1.0
   NADPH + H+ + 10-methyl-3-oxo-dodecanoyl-ACP ⇌ NADP + 10-methyl-3-hydroxy-dodecanoyl-ACP  (cytosol)
   Genes: IMCC21906_RS11565 and IMCC21906_RS03310 and IMCC21906_RS10640 and IMCC21906_RS06860 and IMCC21906_RS04820 and IMCC21906_RS04170 and IMCC21906_RS13515 and IMCC21906_RS08000 and IMCC21906_RS07675 and IMCC21906_RS13445 and IMCC21906_RS01955 and IMCC21906_RS05000 and IMCC21906_RS13285 and IMCC21906_RS13245 and IMCC21906_RS00340 and IMCC21906_RS06805 and IMCC21906_RS13370 and IMCC21906_RS13485

115. 10-methyl-3-hydroxy-dodecanoyl-ACP hydro-lyase (rxn05373_c0), EC 4.2.1.0
   10-methyl-3-hydroxy-dodecanoyl-ACP → H2O + 10-methyl-trans-dodec-2-enoyl-ACP  (cytosol)

116. 10-methyl-trans-dodec-2-enoyl-ACP:NADP+ oxidoreductase (A-specific) (rxn05374_c0), EC 1.3.1.0
   NADPH + H+ + 10-methyl-trans-dodec-2-enoyl-ACP → NADP + 10-methyl-dodecanoyl-ACP  (cytosol)

117. 10-methyl-dodecanoyl-ACP:malonyl-[acyl-carrier-protein] C-acyltransferase (decarboxylating) (rxn05375_c0), EC 2.3.1.0
   Malonyl-acyl-carrierprotein- + 10-methyl-dodecanoyl-ACP → CO2 + ACP + 12-methyl-3-oxo-tetra-decanoyl-ACP  (cytosol)
   Genes: IMCC21906_RS12465 and IMCC21906_RS02870 and IMCC21906_RS10630

118. 12-methyl-3-oxo-tetra-decanoyl-ACP:NADP+ oxidoreductase (rxn05376_c0), EC 1.1.1.0
   NADPH + H+ + 12-methyl-3-oxo-tetra-decanoyl-ACP ⇌ NADP + 12-methyl-3-hydroxy-tetra-decanoyl-ACP  (cytosol)
   Genes: IMCC21906_RS11565 and IMCC21906_RS03310 and IMCC21906_RS10640 and IMCC21906_RS06860 and IMCC21906_RS04820 and IMCC21906_RS08000 and IMCC21906_RS13515 and IMCC21906_RS04170 and IMCC21906_RS07675 and IMCC21906_RS13445 and IMCC21906_RS01955 and IMCC21906_RS05000 and IMCC21906_RS13285 and IMCC21906_RS13245 and IMCC21906_RS00340 and IMCC21906_RS06805 and IMCC21906_RS13370 and IMCC21906_RS13485

119. 12-methyl-3-hydroxy-tetra-decanoyl-ACP hydro-lyase (rxn05377_c0), EC 4.2.1.0
   12-methyl-3-hydroxy-tetra-decanoyl-ACP → H2O + 12-methyl-trans-tetra-dec-2-enoyl-ACP  (cytosol)

120. 12-methyl-trans-tetra-dec-2-enoyl-ACP:NAD+ oxidoreductase (A-specific) (rxn05437_c0), EC 1.3.1.0
   NADH + H+ + 12-methyl-trans-tetra-dec-2-enoyl-ACP → NAD + 12-methyl-tetra-decanoyl-ACP  (cytosol)

121. 12-methyl-tetra-decanoyl-ACP:malonyl-[acyl-carrier-protein] C-acyltransferase (decarboxylating) (rxn05379_c0), EC 2.3.1.0
   Malonyl-acyl-carrierprotein- + 12-methyl-tetra-decanoyl-ACP → CO2 + ACP + 14-methyl-3-oxo-hexa-decanoyl-ACP  (cytosol)
   Genes: IMCC21906_RS12465 and IMCC21906_RS02870 and IMCC21906_RS10630

122. 14-methyl-3-oxo-hexa-decanoyl-ACP:NADP+ oxidoreductase (rxn05380_c0), EC 1.1.1.0
   NADPH + H+ + 14-methyl-3-oxo-hexa-decanoyl-ACP ⇌ NADP + 14-methyl-3-hydroxy-hexa-decanoyl-ACP  (cytosol)
   Genes: IMCC21906_RS11565 and IMCC21906_RS03310 and IMCC21906_RS04820 and IMCC21906_RS06860 and IMCC21906_RS10640 and IMCC21906_RS13285 and IMCC21906_RS04170 and IMCC21906_RS08000 and IMCC21906_RS13515 and IMCC21906_RS07675 and IMCC21906_RS13445 and IMCC21906_RS01955 and IMCC21906_RS13245 and IMCC21906_RS05000 and IMCC21906_RS00340 and IMCC21906_RS06805 and IMCC21906_RS13370 and IMCC21906_RS13485

123. 14-methyl-3-hydroxy-hexa-decanoyl-ACP hydro-lyase (rxn05381_c0), EC 4.2.1.0
   14-methyl-3-hydroxy-hexa-decanoyl-ACP → H2O + 14-methyl-trans-hexa-dec-2-enoyl-ACP  (cytosol)

124. 14-methyl-trans-hexa-dec-2-enoyl-ACP:NAD+ oxidoreductase (A-specific) (rxn05438_c0), EC 1.3.1.0
   NADH + H+ + 14-methyl-trans-hexa-dec-2-enoyl-ACP → NAD + 14-methyl-hexa-decanoyl-ACP  (cytosol)

125. citrate hydroxymutase (rxn00973_c0), EC 4.2.1.3
   Citrate ⇌ Isocitrate  (cytosol)
   Genes: IMCC21906_RS11245 and IMCC21906_RS08255
   KEGG R01324

126. DNA replication (rxn13783_c0)
   → DNA replication  (cytosol)
   Genes: IMCC21906_RS03010 and IMCC21906_RS10610 and IMCC21906_RS02095 and IMCC21906_RS01595 and IMCC21906_RS11105 and IMCC21906_RS08205 and IMCC21906_RS04625 and IMCC21906_RS02090 and IMCC21906_RS15275 and IMCC21906_RS07065 and IMCC21906_RS15670 and IMCC21906_RS11840 and IMCC21906_RS12930 and IMCC21906_RS11425 and IMCC21906_RS02105 and IMCC21906_RS03210 and IMCC21906_RS10290 and IMCC21906_RS10195 and IMCC21906_RS11435

127. rxn12008 (rxn12008_c0), EC 2.5.1.-
   Isopentenyldiphosphate + all-trans-Heptaprenyl diphosphate → PPi + H+ + Farnesylfarnesylgeraniol  (cytosol)
   Genes: IMCC21906_RS04670
   KEGG R05611

128. aminopeptidase (rxn12637_c0), EC 3.4.13.18
   H2O + gly-asp-L ⇌ Glycine + L-Aspartate  (cytosol)
   Genes: IMCC21906_RS13010 or IMCC21906_RS12345 or IMCC21906_RS08845

129. Gly-Phe aminopeptidase (rxn12846_c0), EC 3.4.11.2
   H2O + Gly-Phe ⇌ Glycine + L-Phenylalanine  (cytosol)
   Genes: IMCC21906_RS13010 or IMCC21906_RS12345 or IMCC21906_RS08845

130. aminopeptidase (rxn12641_c0), EC 3.4.13.18
   H2O + L-alanylglycine ⇌ Glycine + L-Alanine  (cytosol)
   Genes: IMCC21906_RS13010 or IMCC21906_RS12345 or IMCC21906_RS08845

131. Gly-Try aminopeptidase (rxn12847_c0), EC 3.4.11.2
   H2O + Gly-Tyr ⇌ Glycine + L-Tyrosine  (cytosol)
   Genes: IMCC21906_RS13010 or IMCC21906_RS12345 or IMCC21906_RS08845

132. aminopeptidase (rxn12646_c0), EC 3.4.13.18
   H2O + Gly-Gln ⇌ Glycine + L-Glutamine  (cytosol)
   Genes: IMCC21906_RS13010 or IMCC21906_RS12345 or IMCC21906_RS08845

133. Gly-Cys aminopeptidase (rxn12844_c0), EC 3.4.11.2
   H2O + Gly-Cys ⇌ Glycine + L-Cysteine  (cytosol)
   Genes: IMCC21906_RS13010 or IMCC21906_RS12345 or IMCC21906_RS08845

134. methionyl aminopeptidase (rxn12634_c0)
   H2O + gly-glu-L ⇌ L-Glutamate + Glycine  (cytosol)
   Genes: IMCC21906_RS13010 or IMCC21906_RS12345 or IMCC21906_RS08845

135. 10-Formyltetrahydrofolate:L-glutamate ligase (ADP-forming) (rxn01210_c0), EC 6.3.2.12, 6.3.2.17
   ATP + L-Glutamate + 10-Formyltetrahydrofolate → ADP + Phosphate + H+ + 10-Formyl-THF-L-glutamate  (cytosol)
   Genes: IMCC21906_RS11325
   KEGG R01654

136. methionyl aminopeptidase (rxn12640_c0)
   H2O + ala-L-glu-L ⇌ L-Glutamate + L-Alanine  (cytosol)
   Genes: IMCC21906_RS13010 or IMCC21906_RS12345 or IMCC21906_RS08845

137. 4-Hydroxy-L-glutamate:2-oxoglutarate aminotransferase (rxn02339_c0), EC 2.6.1.23
   2-Oxoglutarate + 4-Hydroxy-L-glutamate ⇌ L-Glutamate + 4-Hydroxy-2-oxoglutarate  (cytosol)
   Genes: IMCC21906_RS10790 and IMCC21906_RS04265 and IMCC21906_RS11875
   KEGG R03266

138. gamma-glutamyltranspeptidase family protein (rxn02792_c0), EC 2.3.2.2
   L-Glutamate + H+ + L-3-Cyanoalanine → H2O + CO2 + gamma-Glutamyl-3-aminopropiononitrile  (cytosol)
   Genes: IMCC21906_RS00825

139. methionyl aminopeptidase (rxn12644_c0)
   H2O + ala-L-Thr-L ⇌ L-Alanine + L-Threonine  (cytosol)
   Genes: IMCC21906_RS13010 or IMCC21906_RS12345 or IMCC21906_RS08845

140. aminopeptidase (rxn12639_c0), EC 3.4.13.18
   H2O + Ala-Gln ⇌ L-Alanine + L-Glutamine  (cytosol)
   Genes: IMCC21906_RS13010 or IMCC21906_RS12345 or IMCC21906_RS08845

141. aminopeptidase (rxn12633_c0), EC 3.4.13.18
   H2O + ala-L-asp-L ⇌ L-Alanine + L-Aspartate  (cytosol)
   Genes: IMCC21906_RS13010 or IMCC21906_RS12345 or IMCC21906_RS08845

142. aminopeptidase (rxn12642_c0), EC 3.4.13.18
   H2O + Ala-His ⇌ L-Alanine + L-Histidine  (cytosol)
   Genes: IMCC21906_RS13010 or IMCC21906_RS12345 or IMCC21906_RS08845

143. methionyl aminopeptidase (rxn12636_c0)
   H2O + H+ + met-L-ala-L ⇌ L-Alanine + L-Methionine  (cytosol)
   Genes: IMCC21906_RS13010 or IMCC21906_RS12345 or IMCC21906_RS08845

144. aminopeptidase (rxn12635_c0), EC 3.4.13.18
   H2O + Gly-Met ⇌ Glycine + L-Methionine  (cytosol)
   Genes: IMCC21906_RS13010 or IMCC21906_RS12345 or IMCC21906_RS08845

145. Gly-Leu aminopeptidase (rxn12845_c0), EC 3.4.11.2
   H2O + Gly-Leu ⇌ Glycine + L-Leucine  (cytosol)
   Genes: IMCC21906_RS13010 or IMCC21906_RS12345 or IMCC21906_RS08845

146. methionyl aminopeptidase (rxn12645_c0)
   H2O + gly-asn-L ⇌ Glycine + L-Asparagine  (cytosol)
   Genes: IMCC21906_RS13010 or IMCC21906_RS12345 or IMCC21906_RS08845

147. 4-methyl-pentanoyl-ACP:malonyl-[acyl-carrier-protein] C-acyltransferase (decarboxylating) (rxn05413_c0), EC 2.3.1.0
   Malonyl-acyl-carrierprotein- + 4-methyl-pentanoyl-ACP → CO2 + ACP + 6-methyl-3-oxo-heptanoyl-ACP  (cytosol)
   Genes: IMCC21906_RS12465 and IMCC21906_RS02870 and IMCC21906_RS10630

148. 6-methyl-3-oxo-heptanoyl-ACP:NADP+ oxidoreductase (rxn05414_c0), EC 1.1.1.0
   NADPH + H+ + 6-methyl-3-oxo-heptanoyl-ACP ⇌ NADP + 6-methyl-3-hydroxy-heptanoyl-ACP  (cytosol)
   Genes: IMCC21906_RS11565 and IMCC21906_RS03310 and IMCC21906_RS10640 and IMCC21906_RS06860 and IMCC21906_RS04820 and IMCC21906_RS08000 and IMCC21906_RS04170 and IMCC21906_RS13515 and IMCC21906_RS07675 and IMCC21906_RS13445 and IMCC21906_RS01955 and IMCC21906_RS05000 and IMCC21906_RS13285 and IMCC21906_RS13245 and IMCC21906_RS00340 and IMCC21906_RS06805 and IMCC21906_RS13370 and IMCC21906_RS13485

149. NAD kinase (dTTP) (rxn10060_c0), EC 2.7.1.23
   NAD + TTP ⇌ NADP + H+ + dTDP  (cytosol)
   Genes: IMCC21906_RS08825

150. methionyl aminopeptidase (rxn12638_c0)
   H2O + gly-pro-L → Glycine + L-Proline  (cytosol)
   Genes: IMCC21906_RS13010 or IMCC21906_RS12345 or IMCC21906_RS08845

151. (S)-2-methylbutanoyl-CoA:oxygen 2,3-oxidoreductase (rxn02268_c0), EC 1.3.99.2
   O2 + 2 2-Methylbutyryl-CoA → 2 H2O + 2 Tiglyl-CoA  (cytosol)
   Genes: IMCC21906_RS03300 and IMCC21906_RS02700 and IMCC21906_RS13405 and IMCC21906_RS12100 and IMCC21906_RS16240 and IMCC21906_RS02910 and IMCC21906_RS04875 and IMCC21906_RS07150

152. FACOAL150(anteiso) (rxn05248_c0), EC 6.2.1.3
   ATP + CoA + fa4 → PPi + AMP + fa4coa  (cytosol)
   Genes: IMCC21906_RS12815 and IMCC21906_RS04860 and IMCC21906_RS03320 and IMCC21906_RS06795 and IMCC21906_RS15695 and IMCC21906_RS04930 and IMCC21906_RS04365 and IMCC21906_RS13980 and IMCC21906_RS04810 and IMCC21906_RS07160 and IMCC21906_RS09530 and IMCC21906_RS08285 and IMCC21906_RS13255

153. 6-methyl-heptanoyl-ACP:malonyl-[acyl-carrier-protein] C-acyltransferase (decarboxylating) (rxn05417_c0), EC 2.3.1.0
   Malonyl-acyl-carrierprotein- + 6-methyl-heptanoyl-ACP → CO2 + ACP + 8-methyl-3-oxo-nonanoyl-ACP  (cytosol)
   Genes: IMCC21906_RS12465 and IMCC21906_RS02870 and IMCC21906_RS10630

154. 8-methyl-3-oxo-nonanoyl-ACP:NADP+ oxidoreductase (rxn05418_c0), EC 1.1.1.0
   NADPH + H+ + 8-methyl-3-oxo-nonanoyl-ACP ⇌ NADP + 8-methyl-3-hydroxy-nonanoyl-ACP  (cytosol)
   Genes: IMCC21906_RS11565 and IMCC21906_RS03310 and IMCC21906_RS04820 and IMCC21906_RS06860 and IMCC21906_RS10640 and IMCC21906_RS04170 and IMCC21906_RS08000 and IMCC21906_RS13515 and IMCC21906_RS07675 and IMCC21906_RS13445 and IMCC21906_RS01955 and IMCC21906_RS13245 and IMCC21906_RS13285 and IMCC21906_RS05000 and IMCC21906_RS00340 and IMCC21906_RS06805 and IMCC21906_RS13370 and IMCC21906_RS13485

155. NCAIR synthetase and NCAIR mutase (rxn05229_c0)
   ATP + H2CO3 + AIR → ADP + Phosphate + H+ + 5'-Phosphoribosyl-4-carboxy-5-aminoimidazole  (cytosol)
   Genes: IMCC21906_RS00515 and IMCC21906_RS00520

156. 4-amino-5-hydroxymethyl-2-methylpyrimidine synthetase (rxn09997_c0)
   H2O + AIR ⇌ 0.5 O2 + Phosphate + H+ + Glycolaldehyde + Toxopyrimidine  (cytosol)
   Genes: IMCC21906_RS03520

157. Acetyl-CoA:carbon-dioxide ligase (ADP-forming) (rxn06673_c0), EC 6.4.1.2
   Acetyl-CoA + Carboxybiotin-carboxyl-carrier protein → Malonyl-CoA + Holo-[carboxylase]  (cytosol)
   Genes: IMCC21906_RS12925 and IMCC21906_RS11330
   KEGG R04386

158. guanylate kinase (GMP:dATP) (rxn09562_c0)
   H+ + dATP + GMP ⇌ GDP + dADP  (cytosol)
   Genes: IMCC21906_RS01475

159. RNA transcription (rxn13784_c0)
   → RNA transcription  (cytosol)
   Genes: IMCC21906_RS09500 and IMCC21906_RS04455 and IMCC21906_RS04605 and IMCC21906_RS09195 and IMCC21906_RS04450 and IMCC21906_RS08235 and IMCC21906_RS09045 and IMCC21906_RS08200 and IMCC21906_RS15380 and IMCC21906_RS02085

160. Ferrocytochrome-c:oxygen oxidoreductase (rxn00058_c0), EC 1.7.2.1, 1.9.3.1
   O2 + 4 H+ + 4 Cytochrome c2+ ⇌ 2 H2O + 4 Cytochrome c3+  (cytosol)
   Genes: IMCC21906_RS02650 or IMCC21906_RS02320 or IMCC21906_RS02645 or IMCC21906_RS02655 or IMCC21906_RS02325 or IMCC21906_RS02640 or (IMCC21906_RS01045 and IMCC21906_RS00225 and IMCC21906_RS01825 and IMCC21906_RS07975 and IMCC21906_RS02335)
   KEGG R00081

161. aldehyde dehydrogenase (aminoacetaldehyde, NAD) (rxn05735_c0)
   H2O + NAD + Aminoacetaldehyde → NADH + Glycine + 2 H+  (cytosol)
   Genes: IMCC21906_RS13220 and IMCC21906_RS01910 and IMCC21906_RS03025 and IMCC21906_RS13520 and IMCC21906_RS12610

162. aminopeptidase (rxn12643_c0), EC 3.4.13.18
   H2O + Ala-Leu → L-Alanine + L-Leucine  (cytosol)
   Genes: IMCC21906_RS13010 or IMCC21906_RS12345 or IMCC21906_RS08845

163. FACOAL170(anteiso) (rxn05251_c0), EC 6.2.1.3
   ATP + CoA + fa12 → PPi + AMP + fa12coa  (cytosol)
   Genes: IMCC21906_RS12815 and IMCC21906_RS04860 and IMCC21906_RS03320 and IMCC21906_RS06795 and IMCC21906_RS15695 and IMCC21906_RS04365 and IMCC21906_RS04930 and IMCC21906_RS13980 and IMCC21906_RS09530 and IMCC21906_RS07160 and IMCC21906_RS04810 and IMCC21906_RS08285 and IMCC21906_RS13255

164. 2-octaprenyl-6-methoxyphenol hydroxylase (rxn12224_c0)
   O2 + 2-Octaprenyl-6-methoxyphenol → H2O + 2-Octaprenyl-6-methoxy-1,4-benzoquinone  (cytosol)
   Genes: IMCC21906_RS03840

165. Protein biosynthesis (rxn13782_c0)
   → Protein biosynthesis  (cytosol)
   Genes: IMCC21906_RS07025 and IMCC21906_RS04480 and IMCC21906_RS11985 and IMCC21906_RS01415 and IMCC21906_RS15660 and IMCC21906_RS04525 and IMCC21906_RS09230 and IMCC21906_RS11740 and IMCC21906_RS14180 and IMCC21906_RS02155 and IMCC21906_RS09200 and IMCC21906_RS09580 and IMCC21906_RS15360 and IMCC21906_RS13005 and IMCC21906_RS14165 and IMCC21906_RS04705 and IMCC21906_RS04535 and IMCC21906_RS11185 and IMCC21906_RS03165 and IMCC21906_RS12840 and IMCC21906_RS04445 and IMCC21906_RS04610 and IMCC21906_RS09185 and IMCC21906_RS04595 and IMCC21906_RS02120 and IMCC21906_RS04490 and IMCC21906_RS04555 and IMCC21906_RS04520 and IMCC21906_RS04510 and IMCC21906_RS04545 and IMCC21906_RS11725 and IMCC21906_RS04570 and IMCC21906_RS04485 and IMCC21906_RS11730 and IMCC21906_RS03205 and IMCC21906_RS04590 and IMCC21906_RS14175 and IMCC21906_RS04505 and IMCC21906_RS04675 and IMCC21906_RS12920 and IMCC21906_RS04575 and IMCC21906_RS04440 and IMCC21906_RS10655 and IMCC21906_RS04920 and IMCC21906_RS04465 and IMCC21906_RS02115 and IMCC21906_RS05875 and IMCC21906_RS04600 and IMCC21906_RS04500 and IMCC21906_RS04515 and IMCC21906_RS05730 and IMCC21906_RS04540 and IMCC21906_RS04330 and IMCC21906_RS11750 and IMCC21906_RS12360 and IMCC21906_RS04495 and IMCC21906_RS04560 and IMCC21906_RS04565 and IMCC21906_RS04460 and IMCC21906_RS13600 and IMCC21906_RS05720 and IMCC21906_RS04530 and IMCC21906_RS05880 and IMCC21906_RS03215 and IMCC21906_RS04580 and IMCC21906_RS11735 and IMCC21906_RS01410 and IMCC21906_RS04435 and IMCC21906_RS09910 and IMCC21906_RS04680 and IMCC21906_RS04550 and IMCC21906_RS08215 and IMCC21906_RS05725 and IMCC21906_RS06320 and IMCC21906_RS09125

166. 12-methyl-tridecanoyl-ACP:malonyl-[acyl-carrier-protein] C-acyltransferase (decarboxylating) (rxn05429_c0), EC 2.3.1.0
   Malonyl-acyl-carrierprotein- + 12-methyl-tridecanoyl-ACP → CO2 + ACP + 14-methyl-3-oxo-pentadecanoyl-ACP  (cytosol)
   Genes: IMCC21906_RS12465 and IMCC21906_RS02870 and IMCC21906_RS10630

167. 14-methyl-3-oxo-pentadecanoyl-ACP:NADP+ oxidoreductase (rxn05430_c0), EC 1.1.1.0
   NADPH + H+ + 14-methyl-3-oxo-pentadecanoyl-ACP ⇌ NADP + 14-methyl-3-hydroxy-pentadecanoyl-ACP  (cytosol)
   Genes: IMCC21906_RS11565 and IMCC21906_RS03310 and IMCC21906_RS04820 and IMCC21906_RS10640 and IMCC21906_RS06860 and IMCC21906_RS08000 and IMCC21906_RS04170 and IMCC21906_RS13515 and IMCC21906_RS07675 and IMCC21906_RS13445 and IMCC21906_RS01955 and IMCC21906_RS13245 and IMCC21906_RS13285 and IMCC21906_RS05000 and IMCC21906_RS00340 and IMCC21906_RS06805 and IMCC21906_RS13370 and IMCC21906_RS13485

168. 2-Acetolactate methylmutase (rxn02187_c0), EC 5.4.99.3
   ALCTT ⇌ 2-Oxo-3-hydroxyisovalerate  (cytosol)
   Genes: IMCC21906_RS12650 and IMCC21906_RS12570
   KEGG R03052

169. 3-Oxooctodecanoyl-ACP:malonyl-[acyl-carrier-protein] C-acyltransferase (decarboxylating) (rxn05460_c0), EC 2.3.1.0
   hexadecanoyl-acp + Malonyl-acyl-carrierprotein- → CO2 + ACP + 3-Oxooctodecanoyl-ACP  (cytosol)
   Genes: IMCC21906_RS12465 and IMCC21906_RS02870 and IMCC21906_RS10630

170. 3-Hydroxyoctodecanoyl-ACP:NADP+ oxidoreductase (rxn05461_c0), EC 1.1.1.0
   NADPH + H+ + 3-Oxooctodecanoyl-ACP ⇌ NADP + 3-Hydroxyoctodecanoyl-ACP  (cytosol)
   Genes: IMCC21906_RS11565 and IMCC21906_RS03310 and IMCC21906_RS10640 and IMCC21906_RS06860 and IMCC21906_RS04820 and IMCC21906_RS04170 and IMCC21906_RS13515 and IMCC21906_RS08000 and IMCC21906_RS07675 and IMCC21906_RS13445 and IMCC21906_RS01955 and IMCC21906_RS05000 and IMCC21906_RS13285 and IMCC21906_RS13245 and IMCC21906_RS00340 and IMCC21906_RS06805 and IMCC21906_RS13370 and IMCC21906_RS13485

171. rxn04132 (rxn04132_c0)
   H2O + 5-Hydroxyisourate → CO2 + H+ + (R)-Allantoin  (cytosol)
   KEGG R06063

172. D-mannose-6-phosphate aldose-ketose-isomerase (rxn00559_c0), EC 5.3.1.8
   D-mannose-6-phosphate ⇌ D-fructose-6-phosphate  (cytosol)
   Genes: IMCC21906_RS00700
   KEGG R00772

173. D-glucose-6-phosphate aldose-ketose-isomerase (rxn00558_c0), EC 5.3.1.9
   D-glucose-6-phosphate ⇌ D-fructose-6-phosphate  (cytosol)
   Genes: IMCC21906_RS04665
   KEGG R00771

174. FACOAL140(ISO) (rxn05247_c0), EC 6.2.1.3
   ATP + CoA + fa1 → PPi + AMP + fa1coa  (cytosol)
   Genes: IMCC21906_RS12815 and IMCC21906_RS04860 and IMCC21906_RS03320 and IMCC21906_RS06795 and IMCC21906_RS15695 and IMCC21906_RS04365 and IMCC21906_RS04930 and IMCC21906_RS13980 and IMCC21906_RS09530 and IMCC21906_RS04810 and IMCC21906_RS07160 and IMCC21906_RS08285 and IMCC21906_RS13255

175. Glycerone phosphate phosphohydrolase (alkaline optimum) (rxn00743_c0), EC 3.1.3.1, 3.1.3.2
   H2O + Glycerone-phosphate → Phosphate + Glycerone  (cytosol)
   Genes: IMCC21906_RS00050 and IMCC21906_RS07790 and IMCC21906_RS07095 and IMCC21906_RS07100
   KEGG R01010

176. glycerol-3-phosphate: acyl-coa acyltransferase (16:0) (rxn10202_c0), EC 2.3.1.15
   H+ + Glycerol-3-phosphate + Palmitoyl-CoA → CoA + 1-hexadecanoyl-sn-glycerol 3-phosphate  (cytosol)
   Genes: (IMCC21906_RS06835 and IMCC21906_RS04900 and IMCC21906_RS07600) or IMCC21906_RS10650

177. palmitoyl-1-acylglycerol-3-phosphate O-acyltransferase (rxn10211_c0), EC 2.3.1.51
   Palmitoyl-CoA + 1-hexadecanoyl-sn-glycerol 3-phosphate → CoA + 1,2-dihexadecanoyl-sn-glycerol 3-phosphate  (cytosol)
   Genes: IMCC21906_RS15010 and IMCC21906_RS06855 and IMCC21906_RS02110 and IMCC21906_RS04890

178. 4a-hydroxytetrahydrobiopterin hydro-lyase (rxn03236_c0), EC 4.2.1.96
   4a-Hydroxytetrahydrobiopterin ⇌ H2O + Dihydrobiopterin  (cytosol)
   Genes: IMCC21906_RS10725
   KEGG R04734

179. FACOAL170(ISO) (rxn05252_c0), EC 6.2.1.3
   ATP + CoA + fa11 → PPi + AMP + fa11coa  (cytosol)
   Genes: IMCC21906_RS12815 and IMCC21906_RS04860 and IMCC21906_RS03320 and IMCC21906_RS06795 and IMCC21906_RS15695 and IMCC21906_RS04930 and IMCC21906_RS04365 and IMCC21906_RS13980 and IMCC21906_RS09530 and IMCC21906_RS04810 and IMCC21906_RS07160 and IMCC21906_RS08285 and IMCC21906_RS13255

180. FACOAL150(ISO) (rxn05249_c0), EC 6.2.1.3
   ATP + CoA + fa3 → PPi + AMP + fa3coa  (cytosol)
   Genes: IMCC21906_RS12815 and IMCC21906_RS04860 and IMCC21906_RS03320 and IMCC21906_RS06795 and IMCC21906_RS15695 and IMCC21906_RS04365 and IMCC21906_RS04930 and IMCC21906_RS13980 and IMCC21906_RS04810 and IMCC21906_RS07160 and IMCC21906_RS09530 and IMCC21906_RS08285 and IMCC21906_RS13255

181. Dihydrolipoamide:NAD+ oxidoreductase (rxn01241_c0), EC 1.8.1.4
   NAD + Dihydrolipoamide ⇌ NADH + H+ + Lipoamide  (cytosol)
   Genes: IMCC21906_RS10915
   KEGG R01698

182. rxn04133 (rxn04133_c0)
   H2O + 5-Hydroxyisourate → CO2 + H+ + Allantoin  (cytosol)
   KEGG R06064

183. Acetamide amidohydrolase (rxn00231_c0), EC 3.5.1.4
   H2O + Acetamide → NH3 + Acetate  (cytosol)
   Genes: IMCC21906_RS00550 and IMCC21906_RS11880
   KEGG R00321

184. 8-methyl-nonanoyl-ACP:malonyl-[acyl-carrier-protein] C-acyltransferase (decarboxylating) (rxn05421_c0), EC 2.3.1.0
   Malonyl-acyl-carrierprotein- + 8-methyl-nonanoyl-ACP → CO2 + ACP + 10-methyl-3-oxo-undecanoyl-ACP  (cytosol)
   Genes: IMCC21906_RS12465 and IMCC21906_RS02870 and IMCC21906_RS10630

185. 10-methyl-3-oxo-undecanoyl-ACP:NADP+ oxidoreductase (rxn05422_c0), EC 1.1.1.0
   NADPH + H+ + 10-methyl-3-oxo-undecanoyl-ACP ⇌ NADP + 10-methyl-3-hydroxy-undecanoyl-ACP  (cytosol)
   Genes: IMCC21906_RS11565 and IMCC21906_RS03310 and IMCC21906_RS10640 and IMCC21906_RS06860 and IMCC21906_RS04820 and IMCC21906_RS08000 and IMCC21906_RS13515 and IMCC21906_RS04170 and IMCC21906_RS07675 and IMCC21906_RS13445 and IMCC21906_RS01955 and IMCC21906_RS05000 and IMCC21906_RS13285 and IMCC21906_RS13245 and IMCC21906_RS00340 and IMCC21906_RS06805 and IMCC21906_RS13370 and IMCC21906_RS13485

186. protein-dithiol:NADP+ oxidoreductase (rxn06526_c0), EC 1.8.1.8
   NADP + Protein dithiol ⇌ NADPH + H+ + Protein disulfide  (cytosol)
   Genes: IMCC21906_RS06515 and IMCC21906_RS14700
   KEGG R03914

187. 2-Methylpropanoyl-CoA:oxygen 2,3-oxidoreductase (rxn01923_c0), EC 1.3.99.2
   O2 + 2 Isobutyryl-CoA → 2 H2O + 2 Methacrylyl-CoA  (cytosol)
   Genes: IMCC21906_RS03300 and IMCC21906_RS02700 and IMCC21906_RS13405 and IMCC21906_RS12100 and IMCC21906_RS16240 and IMCC21906_RS02910 and IMCC21906_RS04875 and IMCC21906_RS07150

188. 10-methyl-undecanoyl-ACP:malonyl-[acyl-carrier-protein] C-acyltransferase (decarboxylating) (rxn05425_c0), EC 2.3.1.0
   Malonyl-acyl-carrierprotein- + 10-methyl-undecanoyl-ACP → CO2 + ACP + 12-methyl-3-oxo-tridecanoyl-ACP  (cytosol)
   Genes: IMCC21906_RS12465 and IMCC21906_RS02870 and IMCC21906_RS10630

189. 12-methyl-3-oxo-tridecanoyl-ACP:NADP+ oxidoreductase (rxn05426_c0), EC 1.1.1.0
   NADPH + H+ + 12-methyl-3-oxo-tridecanoyl-ACP ⇌ NADP + 12-methyl-3-hydroxy-tridecanoyl-ACP  (cytosol)
   Genes: IMCC21906_RS11565 and IMCC21906_RS03310 and IMCC21906_RS04820 and IMCC21906_RS10640 and IMCC21906_RS13285 and IMCC21906_RS06860 and IMCC21906_RS08000 and IMCC21906_RS04170 and IMCC21906_RS13515 and IMCC21906_RS07675 and IMCC21906_RS13445 and IMCC21906_RS01955 and IMCC21906_RS13245 and IMCC21906_RS05000 and IMCC21906_RS00340 and IMCC21906_RS06805 and IMCC21906_RS13370 and IMCC21906_RS13485

190. menaquinone biosynthesis protein-related (rxn04675_c0), EC 2.5.1.64, 4.1.1.71, 4.1.3.-
   2-Oxoglutarate + H+ + Isochorismate → CO2 + Pyruvate + SHCHC  (cytosol)

191. 2-Acetolactate pyruvate-lyase (carboxylating) (rxn02185_c0), EC 2.2.1.6
   TPP + ALCTT ⇌ Pyruvate + 2-Hydroxyethyl-ThPP  (cytosol)
   Genes: IMCC21906_RS06435 and IMCC21906_RS06440
   KEGG R03050

192. (S)-2-Aceto-2-hydroxybutanoate pyruvate-lyase (carboxylating) (rxn03194_c0), EC 2.2.1.6
   2-Oxobutyrate + 2-Hydroxyethyl-ThPP ⇌ TPP + 2-Aceto-2-hydroxybutanoate  (cytosol)
   Genes: IMCC21906_RS06440 and IMCC21906_RS06435
   KEGG R04673

193. S-Adenosyl-L-methionine hydrolase (rxn00125_c0), EC 3.3.1.2
   H+ + 5-Methylthioadenosine + L-Homoserine → H2O + S-Adenosyl-L-methionine  (cytosol)
   KEGG R00175

194. 4-hydroxy-benzyl-alcohol dehydrogenase (rxn12239_c0)
   NAD + 4-Hydroxy-benzylalcohol → NADH + H+ + p-Hydroxybenzaldehyde  (cytosol)

195. peptide-methionine:thioredoxin-disulfide S-oxidoreductase (rxn07438_c0), EC 1.8.4.12
   H2O + trdox + Peptide-L-methionine ⇌ trdrd + Peptide-L-methionine (R)-S-oxide  (cytosol)
   Genes: IMCC21906_RS10785
   KEGG R07607

196. hydrogen peroxide reductase (thioredoxin) (rxn09296_c0), EC 1.11.1.-
   H2O2 + trdrd → 2 H2O + trdox  (cytosol)
   Genes: IMCC21906_RS02975